AGORA2 Bacillus thermoamylovorans 1A1: Biotin metabolism
Organism: Bacillus thermoamylovorans 1A1
3 reactions and 4 genes.

reaction | equation | compartment | EC | gene rule | PMID
BACCLi: biotin-[acetyl-CoA-carboxylase] ligase, irreversible | Biotinyl-5-AMP + Diphosphate => ATP + Biotin + proton | cytosol | 6.2.1.11, 6.3.4.9, 6.3.4.10, 6.3.4.11, 6.3.4.15 | g.239847.CDS.2736 | -
BTNCLi: biotin-carboxyl-carrier-protein:carbon-dioxide ligase (ADP-forming) | Holocarboxylase (biotin covalent bound to Lys residue of apoC) + ATP + Bicarbonate => ADP + Carboxybiotin-carboxyl-carrier protein + proton + hydrogenphosphate | cytosol | - | g.239847.CDS.2924 and g.239847.CDS.2736 and g.239847.CDS.2036 and g.239847.CDS.2736 | -
BTS4: Biotin synthase | S-Adenosyl-L-methionine + Dethiobiotin + Sulfur => Biotin + 5-Deoxyadenosine + proton + L-methionine | cytosol | 2.8.1.6 | g.239847.CDS.2148 | -